Galactose metabolism in Xenorhabdus kozodoii

Class: Carbohydrate metabolism. Proteins placed by automatic annotation (unreviewed entries).

Member: galactokinase (EC 2.7.1.6). Genes: galK (Xkoz_00970, A0A2D0LFD2)
  alpha-D-galactose + ATP = alpha-D-galactose 1-phosphate + ADP + H(+) [RHEA:13553]
Member: UDP-glucose--hexose-1-phosphate uridylyltransferase (EC 2.7.7.12). Genes: Xkoz_00971 (A0A2D0LG77)
  alpha-D-galactose 1-phosphate + UDP-alpha-D-glucose = alpha-D-glucose 1-phosphate + UDP-alpha-D-galactose [RHEA:13989]
Member: UDP-glucose 4-epimerase (EC 5.1.3.2). Genes: Xkoz_00972 (A0A2D0LFF1)
  UDP-alpha-D-glucose = UDP-alpha-D-galactose [RHEA:22168]
